1-deoxy-D-xylulose 5-phosphate biosynthesis in Streptomyces thermolilacinus SPC6

Class: Metabolic intermediate biosynthesis. Proteins placed by automatic annotation (unreviewed entries).

Sub-pathway: 1-deoxy-D-xylulose 5-phosphate from D-glyceraldehyde 3-phosphate and pyruvate
Step 1 of 1: 1-deoxy-D-xylulose-5-phosphate synthase (EC 2.2.1.7). Genes: dxs (J116_004635, A0A1D3DNH8)
  D-glyceraldehyde 3-phosphate + pyruvate + H(+) = 1-deoxy-D-xylulose 5-phosphate + CO2 [RHEA:12605]
